Organism: Brassica rapa
Source: PlantRegMap

Genes with the motif in their promoter (1370):
LOC103249156, LOC103827599, LOC103827602, LOC103827619, LOC103827699, LOC103827720, LOC103827728, LOC103827773, LOC103827774, LOC103827781, LOC103827840, LOC103827848, LOC103827861, LOC103827900, LOC103827918, LOC103827919, LOC103827988, LOC103828001, LOC103828031, LOC103828102, LOC103828137, LOC103828146, LOC103828188, LOC103828357, LOC103828398,
LOC103828463, LOC103828471, LOC103828502, LOC103828578, LOC103828688, LOC103828712, LOC103828738, LOC103828809, LOC103828879, LOC103828920, LOC103828948, LOC103828955, LOC103829078, LOC103829108, LOC103829137, LOC103829147, LOC103829210, LOC103829213, LOC103829242, LOC103829244, LOC103829247, LOC103829314, LOC103829340, LOC103829420, LOC103829455,
LOC103829456, LOC103829523, LOC103829529, LOC103829562, LOC103829566, LOC103829568, LOC103829585, LOC103829628, LOC103829635, LOC103829726, LOC103829727, LOC103829766, LOC103830009, LOC103830022, LOC103830067, LOC103830119, LOC103830123, LOC103830127, LOC103830138, LOC103830187, LOC103830212, LOC103830228, LOC103830272, LOC103830273, LOC103830277,
LOC103830317, LOC103830330, LOC103830373, LOC103830480, LOC103830590, LOC103830592, LOC103830625, LOC103830637, LOC103830679, LOC103830682, LOC103830683, LOC103830707, LOC103830762, LOC103830930, LOC103830953, LOC103831013, LOC103831089, LOC103831147, LOC103831168, LOC103831180, LOC103831216, LOC103831231, LOC103831235, LOC103831249, LOC103831260,
LOC103831290, LOC103831293, LOC103831322, LOC103831327, LOC103831356, LOC103831388, LOC103831392, LOC103831522, LOC103831585, LOC103831608, LOC103831631, LOC103831645, LOC103831655, LOC103831658, LOC103831666, LOC103831669, LOC103831713, LOC103831759, LOC103831803, LOC103831845, LOC103831917, LOC103831943, LOC103831946, LOC103831975, LOC103832013,
LOC103832022, LOC103832034, LOC103832119, LOC103832188, LOC103832216, LOC103832249, LOC103832345, LOC103832349, LOC103832449, LOC103832483, LOC103832563, LOC103832584, LOC103832591, LOC103832604, LOC103832634, LOC103832678, LOC103832680, LOC103832790, LOC103832797, LOC103832814, LOC103832835, LOC103832846, LOC103832854, LOC103832877, LOC103832931,
LOC103832938, LOC103832945, LOC103832964, LOC103832970, LOC103833034, LOC103833147, LOC103833185, LOC103833231, LOC103833287, LOC103833312, LOC103833339, LOC103833400, LOC103833420, LOC103833454, LOC103833477, LOC103833496, LOC103833514, LOC103833723, LOC103833735, LOC103833759, LOC103833838, LOC103833912, LOC103833939, LOC103833947, LOC103833978,
LOC103833996, LOC103834004, LOC103834013, LOC103834101, LOC103834206, LOC103834240, LOC103834269, LOC103834302, LOC103834368, LOC103834372, LOC103834393, LOC103834526, LOC103834527, LOC103834563, LOC103834624, LOC103834691, LOC103834714, LOC103834792, LOC103834817, LOC103834834, LOC103834842, LOC103834896, LOC103834898, LOC103834938, LOC103835015,
LOC103835041, LOC103835051, LOC103835090, LOC103835096, LOC103835142, LOC103835157, LOC103835253, LOC103835304, LOC103835375, LOC103835400, LOC103835425, LOC103835491, LOC103835508, LOC103835618, LOC103835620, LOC103835629, LOC103835739, LOC103835740, LOC103835788, LOC103835822, LOC103835825, LOC103835861, LOC103835946, LOC103835958, LOC103836012,
LOC103836017, LOC103836040, LOC103836057, LOC103836087, LOC103836130, LOC103836143, LOC103836145, LOC103836315, LOC103836316, LOC103836328, LOC103836413, LOC103836541, LOC103836602, LOC103836623, LOC103836663, LOC103836669, LOC103836677, LOC103836757, LOC103836781, LOC103836783, LOC103836789, LOC103836814, LOC103836828, LOC103836883, LOC103836886,
LOC103836938, LOC103836988, LOC103836996, LOC103837014, LOC103837093, LOC103837117, LOC103837187, LOC103837204, LOC103837207, LOC103837208, LOC103837269, LOC103837313, LOC103837373, LOC103837454, LOC103837502, LOC103837521, LOC103837532, LOC103837674, LOC103837691, LOC103837729, LOC103837862, LOC103837868, LOC103837881, LOC103837889, LOC103837927,
LOC103838070, LOC103838218, LOC103838256, LOC103838257, LOC103838441, LOC103838461, LOC103838550, LOC103838555, LOC103838578, LOC103838666, LOC103838784, LOC103838798, LOC103838903, LOC103838950, LOC103839010, LOC103839020, LOC103839023, LOC103839053, LOC103839144, LOC103839366, LOC103839376, LOC103839384, LOC103839398, LOC103839451, LOC103839453,
LOC103839479, LOC103839538, LOC103839539, LOC103839556, LOC103839575, LOC103839604, LOC103839607, LOC103839616, LOC103839702, LOC103839736, LOC103839811, LOC103839859, LOC103839905, LOC103839906, LOC103839910, LOC103839929, LOC103840004, LOC103840123, LOC103840126, LOC103840142, LOC103840172, LOC103840250, LOC103840263, LOC103840288, LOC103840295,
LOC103840303, LOC103840304, LOC103840363, LOC103840405, LOC103840429, LOC103840451, LOC103840453, LOC103840509, LOC103840510, LOC103840555, LOC103840567, LOC103840618, LOC103840718, LOC103840734, LOC103840861, LOC103840945, LOC103840963, LOC103840974, LOC103840992, LOC103840993, LOC103840994, LOC103841009, LOC103841050, LOC103841061, LOC103841065,
LOC103841073, LOC103841075, LOC103841094, LOC103841104, LOC103841119, LOC103841176, LOC103841198, LOC103841222, LOC103841240, LOC103841242, LOC103841269, LOC103841379, LOC103841408, LOC103841421, LOC103841426, LOC103841427, LOC103841461, LOC103841472, LOC103841546, LOC103841556, LOC103841557, LOC103841598, LOC103841617, LOC103841648, LOC103841755,
LOC103841775, LOC103841784, LOC103841830, LOC103841878, LOC103841901, LOC103841919, LOC103841921, LOC103841930, LOC103841970, LOC103841981, LOC103841990, LOC103842000, LOC103842019, LOC103842073, LOC103842108, LOC103842151, LOC103842183, LOC103842209, LOC103842249, LOC103842266, LOC103842326, LOC103842336, LOC103842366, LOC103842369, LOC103842374,
LOC103842395, LOC103842417, LOC103842429, LOC103842489, LOC103842498, LOC103842499, LOC103842511, LOC103842535, LOC103842544, LOC103842596, LOC103842633, LOC103842675, LOC103842701, LOC103842715, LOC103842716, LOC103842826, LOC103842938, LOC103842946, LOC103842954, LOC103842991, LOC103843015, LOC103843034, LOC103843037, LOC103843050, LOC103843081,
LOC103843146, LOC103843183, LOC103843221, LOC103843251, LOC103843261, LOC103843262, LOC103843285, LOC103843289, LOC103843317, LOC103843322, LOC103843392, LOC103843447, LOC103843516, LOC103843530, LOC103843673, LOC103843684, LOC103843763, LOC103843765, LOC103843823, LOC103843824, LOC103843862, LOC103843895, LOC103843912, LOC103843990, LOC103844048,
LOC103844082, LOC103844085, LOC103844188, LOC103844189, LOC103844206, LOC103844217, LOC103844228, LOC103844236, LOC103844259, LOC103844268, LOC103844278, LOC103844310, LOC103844314, LOC103844368, LOC103844459, LOC103844495, LOC103844562, LOC103844579, LOC103844603, LOC103844622, LOC103844639, LOC103844667, LOC103844718, LOC103844794, LOC103844807,
LOC103844831, LOC103844858, LOC103844949, LOC103844964, LOC103844978, LOC103845156, LOC103845168, LOC103845181, LOC103845183, LOC103845212, LOC103845262, LOC103845297, LOC103845337, LOC103845369, LOC103845421, LOC103845426, LOC103845441, LOC103845472, LOC103845481, LOC103845535, LOC103845587, LOC103845589, LOC103845622, LOC103845624, LOC103845628,
LOC103845644, LOC103845677, LOC103845727, LOC103845769, LOC103845770, LOC103845847, LOC103845893, LOC103845917, LOC103845921, LOC103845924, LOC103846016, LOC103846056, LOC103846092, LOC103846234, LOC103846265, LOC103846400, LOC103846403, LOC103846417, LOC103846422, LOC103846490, LOC103846511, LOC103846528, LOC103846535, LOC103846611, LOC103846679,
LOC103846688, LOC103846697, LOC103846720, LOC103846748, LOC103846797, LOC103846862, LOC103846883, LOC103846885, LOC103846886, LOC103846912, LOC103846931, LOC103847020, LOC103847029, LOC103847032, LOC103847036, LOC103847083, LOC103847126, LOC103847129, LOC103847162, LOC103847184, LOC103847197, LOC103847218, LOC103847229, LOC103847286, LOC103847300,
LOC103847301, LOC103847302, LOC103847313, LOC103847345, LOC103847368, LOC103847372, LOC103847410, LOC103847422, LOC103847539, LOC103847628, LOC103847700, LOC103847743, LOC103847789, LOC103847847, LOC103847885, LOC103847895, LOC103847906, LOC103848037, LOC103848095, LOC103848216, LOC103848236, LOC103848310, LOC103848319, LOC103848449, LOC103848497,
LOC103848517, LOC103848615, LOC103848639, LOC103848761, LOC103848815, LOC103848924, LOC103848948, LOC103849108, LOC103849201, LOC103849219, LOC103849248, LOC103849249, LOC103849350, LOC103849353, LOC103849416, LOC103849453, LOC103849484, LOC103849522, LOC103849561, LOC103849570, LOC103849572, LOC103849627, LOC103849793, LOC103849806, LOC103849956,
LOC103849984, LOC103850008, LOC103850064, LOC103850065, LOC103850073, LOC103850178, LOC103850295, LOC103850417, LOC103850527, LOC103850550, LOC103850572, LOC103850575, LOC103850586, LOC103850595, LOC103850602, LOC103850632, LOC103850634, LOC103850664, LOC103850721, LOC103850742, LOC103850785, LOC103850890, LOC103850911, LOC103850913, LOC103850938,
LOC103851007, LOC103851032, LOC103851047, LOC103851102, LOC103851106, LOC103851126, LOC103851136, LOC103851174, LOC103851254, LOC103851290, LOC103851294, LOC103851332, LOC103851338, LOC103851404, LOC103851426, LOC103851551, LOC103851629, LOC103851676, LOC103851683, LOC103851720, LOC103851724, LOC103851796, LOC103851893, LOC103851911, LOC103851926,
LOC103851937, LOC103851961, LOC103852005, LOC103852008, LOC103852055, LOC103852092, LOC103852094, LOC103852111, LOC103852126, LOC103852142, LOC103852166, LOC103852175, LOC103852264, LOC103852294, LOC103852308, LOC103852311, LOC103852328, LOC103852396, LOC103852422, LOC103852447, LOC103852481, LOC103852496, LOC103852526, LOC103852542, LOC103852646,
LOC103852695, LOC103852757, LOC103852759, LOC103852764, LOC103852772, LOC103852778, LOC103852779, LOC103852783, LOC103852836, LOC103852865, LOC103852886, LOC103852904, LOC103852957, LOC103853090, LOC103853133, LOC103853136, LOC103853151, LOC103853156, LOC103853198, LOC103853218, LOC103853227, LOC103853228, LOC103853318, LOC103853323, LOC103853339,
LOC103853376, LOC103853412, LOC103853419, LOC103853421, LOC103853430, LOC103853515, LOC103853540, LOC103853780, LOC103853799, LOC103853801, LOC103853807, LOC103853837, LOC103853946, LOC103853990, LOC103853991, LOC103854078, LOC103854081, LOC103854138, LOC103854164, LOC103854187, LOC103854207, LOC103854247, LOC103854273, LOC103854287, LOC103854310,
LOC103854325, LOC103854326, LOC103854349, LOC103854367, LOC103854427, LOC103854472, LOC103854496, LOC103854512, LOC103854572, LOC103854628, LOC103854646, LOC103854667, LOC103854687, LOC103854707, LOC103854742, LOC103854750, LOC103854823, LOC103854926, LOC103854939, LOC103854954, LOC103855017, LOC103855057, LOC103855105, LOC103855136, LOC103855238,
LOC103855246, LOC103855293, LOC103855309, LOC103855337, LOC103855358, LOC103855359, LOC103855392, LOC103855422, LOC103855471, LOC103855510, LOC103855667, LOC103855748, LOC103855768, LOC103855781, LOC103855789, LOC103855798, LOC103855811, LOC103855838, LOC103855923, LOC103855963, LOC103855979, LOC103855990, LOC103855993, LOC103856041, LOC103856054,
LOC103856094, LOC103856132, LOC103856149, LOC103856151, LOC103856186, LOC103856210, LOC103856225, LOC103856228, LOC103856249, LOC103856252, LOC103856268, LOC103856269, LOC103856282, LOC103856283, LOC103856305, LOC103856310, LOC103856335, LOC103856398, LOC103856411, LOC103856470, LOC103856530, LOC103856556, LOC103856607, LOC103856614, LOC103856629,
LOC103856692, LOC103856723, LOC103856744, LOC103856859, LOC103856861, LOC103856873, LOC103856927, LOC103856966, LOC103856995, LOC103857001, LOC103857034, LOC103857043, LOC103857098, LOC103857112, LOC103857179, LOC103857211, LOC103857221, LOC103857225, LOC103857257, LOC103857270, LOC103857365, LOC103857418, LOC103857536, LOC103857540, LOC103857572,
LOC103857633, LOC103857748, LOC103857770, LOC103857802, LOC103857813, LOC103857815, LOC103857892, LOC103857927, LOC103857955, LOC103857956, LOC103858102, LOC103858106, LOC103858127, LOC103858174, LOC103858188, LOC103858189, LOC103858241, LOC103858248, LOC103858256, LOC103858281, LOC103858395, LOC103858401, LOC103858453, LOC103858466, LOC103858508,
LOC103858509, LOC103858526, LOC103858575, LOC103858609, LOC103858635, LOC103858636, LOC103858645, LOC103858670, LOC103858689, LOC103858712, LOC103858780, LOC103858790, LOC103858847, LOC103858862, LOC103858864, LOC103858882, LOC103858945, LOC103858969, LOC103859020, LOC103859082, LOC103859083, LOC103859109, LOC103859116, LOC103859125, LOC103859152,
LOC103859195, LOC103859197, LOC103859235, LOC103859270, LOC103859401, LOC103859402, LOC103859442, LOC103859468, LOC103859483, LOC103859500, LOC103859533, LOC103859553, LOC103859583, LOC103859607, LOC103859666, LOC103859686, LOC103859689, LOC103859814, LOC103859835, LOC103859935, LOC103859936, LOC103859980, LOC103859986, LOC103860033, LOC103860035,
LOC103860135, LOC103860154, LOC103860159, LOC103860267, LOC103860322, LOC103860383, LOC103860432, LOC103860449, LOC103860462, LOC103860503, LOC103860549, LOC103860561, LOC103860567, LOC103860572, LOC103860609, LOC103860634, LOC103860786, LOC103860811, LOC103860816, LOC103860867, LOC103860891, LOC103860892, LOC103860899, LOC103860926, LOC103860974,
LOC103860997, LOC103860999, LOC103861011, LOC103861086, LOC103861113, LOC103861114, LOC103861142, LOC103861191, LOC103861296, LOC103861322, LOC103861359, LOC103861360, LOC103861398, LOC103861399, LOC103861429, LOC103861453, LOC103861463, LOC103861480, LOC103861505, LOC103861619, LOC103861658, LOC103861666, LOC103861723, LOC103861758, LOC103861798,
LOC103861816, LOC103861818, LOC103861915, LOC103861964, LOC103862037, LOC103862039, LOC103862086, LOC103862094, LOC103862116, LOC103862122, LOC103862131, LOC103862142, LOC103862190, LOC103862231, LOC103862234, LOC103862307, LOC103862348, LOC103862396, LOC103862419, LOC103862458, LOC103862475, LOC103862518, LOC103862557, LOC103862564, LOC103862565,
LOC103862583, LOC103862591, LOC103862644, LOC103862707, LOC103862722, LOC103862814, LOC103862832, LOC103862929, LOC103863014, LOC103863017, LOC103863028, LOC103863083, LOC103863096, LOC103863101, LOC103863106, LOC103863129, LOC103863222, LOC103863243, LOC103863270, LOC103863279, LOC103863357, LOC103863414, LOC103863416, LOC103863418, LOC103863496,
LOC103863504, LOC103863533, LOC103863580, LOC103863583, LOC103863590, LOC103863619, LOC103863738, LOC103863866, LOC103863872, LOC103863881, LOC103863937, LOC103863950, LOC103863963, LOC103864027, LOC103864038, LOC103864071, LOC103864102, LOC103864106, LOC103864125, LOC103864153, LOC103864154, LOC103864158, LOC103864166, LOC103864191, LOC103864195,
LOC103864299, LOC103864319, LOC103864350, LOC103864395, LOC103864409, LOC103864412, LOC103864438, LOC103864481, LOC103864490, LOC103864552, LOC103864591, LOC103864634, LOC103864652, LOC103864666, LOC103864683, LOC103864695, LOC103864709, LOC103864713, LOC103864714, LOC103864724, LOC103864740, LOC103864743, LOC103864763, LOC103864776, LOC103864783,
LOC103864801, LOC103864822, LOC103864879, LOC103864880, LOC103864951, LOC103864974, LOC103865059, LOC103865086, LOC103865163, LOC103865212, LOC103865255, LOC103865294, LOC103865304, LOC103865410, LOC103865461, LOC103865525, LOC103865531, LOC103865540, LOC103865548, LOC103865549, LOC103865570, LOC103865585, LOC103865634, LOC103865691, LOC103865746,
LOC103865755, LOC103865772, LOC103865835, LOC103865836, LOC103865849, LOC103865865, LOC103865866, LOC103865891, LOC103865892, LOC103865915, LOC103865941, LOC103865960, LOC103866023, LOC103866052, LOC103866182, LOC103866186, LOC103866197, LOC103866201, LOC103866203, LOC103866208, LOC103866228, LOC103866245, LOC103866350, LOC103866353, LOC103866374,
LOC103866413, LOC103866481, LOC103866511, LOC103866517, LOC103866576, LOC103866681, LOC103866710, LOC103866721, LOC103866733, LOC103866796, LOC103866826, LOC103866827, LOC103866861, LOC103866897, LOC103866904, LOC103866953, LOC103866977, LOC103867030, LOC103867053, LOC103867066, LOC103867084, LOC103867087, LOC103867096, LOC103867146, LOC103867158,
LOC103867214, LOC103867222, LOC103867251, LOC103867285, LOC103867342, LOC103867403, LOC103867405, LOC103867423, LOC103867426, LOC103867512, LOC103867514, LOC103867523, LOC103867529, LOC103867542, LOC103867555, LOC103867571, LOC103867629, LOC103867851, LOC103867937, LOC103867944, LOC103867980, LOC103867991, LOC103868004, LOC103868033, LOC103868083,
LOC103868223, LOC103868226, LOC103868273, LOC103868274, LOC103868288, LOC103868315, LOC103868335, LOC103868352, LOC103868355, LOC103868377, LOC103868382, LOC103868397, LOC103868415, LOC103868551, LOC103868560, LOC103868573, LOC103868576, LOC103868634, LOC103868712, LOC103868729, LOC103868816, LOC103868849, LOC103868865, LOC103868887, LOC103868894,
LOC103868919, LOC103868967, LOC103868994, LOC103869008, LOC103869019, LOC103869048, LOC103869051, LOC103869073, LOC103869090, LOC103869167, LOC103869184, LOC103869355, LOC103869367, LOC103869404, LOC103869415, LOC103869418, LOC103869496, LOC103869598, LOC103869678, LOC103869758, LOC103869809, LOC103869856, LOC103869874, LOC103869956, LOC103869977,
LOC103870005, LOC103870125, LOC103870206, LOC103870225, LOC103870245, LOC103870248, LOC103870250, LOC103870252, LOC103870253, LOC103870256, LOC103870272, LOC103870313, LOC103870318, LOC103870399, LOC103870419, LOC103870426, LOC103870463, LOC103870491, LOC103870493, LOC103870549, LOC103870600, LOC103870679, LOC103870684, LOC103870714, LOC103870723,
LOC103870729, LOC103870782, LOC103870854, LOC103870877, LOC103870893, LOC103870894, LOC103870985, LOC103870986, LOC103871035, LOC103871115, LOC103871119, LOC103871133, LOC103871138, LOC103871192, LOC103871239, LOC103871344, LOC103871356, LOC103871399, LOC103871409, LOC103871425, LOC103871465, LOC103871504, LOC103871530, LOC103871539, LOC103871559,
LOC103871577, LOC103871589, LOC103871590, LOC103871591, LOC103871682, LOC103871692, LOC103871713, LOC103871737, LOC103871738, LOC103871747, LOC103871748, LOC103871791, LOC103871808, LOC103871817, LOC103871854, LOC103871872, LOC103871935, LOC103871973, LOC103871996, LOC103872126, LOC103872135, LOC103872174, LOC103872176, LOC103872190, LOC103872264,
LOC103872270, LOC103872378, LOC103872408, LOC103872415, LOC103872422, LOC103872425, LOC103872462, LOC103872512, LOC103872564, LOC103872628, LOC103872723, LOC103872779, LOC103872886, LOC103872887, LOC103873017, LOC103873065, LOC103873066, LOC103873078, LOC103873080, LOC103873092, LOC103873158, LOC103873239, LOC103873261, LOC103873276, LOC103873285,
LOC103873328, LOC103873351, LOC103873383, LOC103873393, LOC103873442, LOC103873494, LOC103873576, LOC103873636, LOC103873657, LOC103873832, LOC103873839, LOC103873846, LOC103873873, LOC103873958, LOC103873962, LOC103874041, LOC103874072, LOC103874106, LOC103874166, LOC103874180, LOC103874292, LOC103874295, LOC103874319, LOC103874388, LOC103874417,
LOC103874419, LOC103874422, LOC103874489, LOC103874546, LOC103874560, LOC103874582, LOC103874621, LOC103874633, LOC103874661, LOC103874688, LOC103874726, LOC103874831, LOC103874837, LOC103874854, LOC103874855, LOC103874890, LOC103874904, LOC103874907, LOC103874909, LOC103874917, LOC103874996, LOC103875041, LOC103875179, LOC103875189, LOC103875241,
LOC103875244, LOC103875252, LOC103875274, LOC103875290, LOC103875334, MIR5711, TRNAA-AGC, TRNAF-GAA, TRNAG-GCC, TRNAH-GUG, TRNAL-AAG, TRNAN-GUU, TRNAQ-CUG, TRNAR-ACG, TRNAR-CCG, TRNAT-AGU, TRNAT-CGU, TRNAV-AAC, TRNAV-CAC, TRNAY-GUA

Regulon: LOC103839020 targets
